MapMan bin: Protein homeostasis > protein quality control > ER Quality Control (ERQC) machinery > calnexin/calreticulin chaperone system > alpha-1,2 mannosidase (MNS)
Species: Arabidopsis thaliana
Database: MapMan bin assignment (PLAZA 5.0)
Identifier: 19.1.1.1.3
Parent bin: Protein homeostasis > protein quality control > ER Quality Control (ERQC) machinery > calnexin/calreticulin chaperone system

Genes assigned to this bin (1):
- MNS3 (alpha-mannosidase 3)
